Organism: Capsella grandiflora
Source: PlantRegMap
Method: promoter motif matches that lie in conserved elements or pass the FunTFBS conservation filter

Targets with a functional binding site (FunTFBS) (26):
Cagra.3373s0005, Cagra.0342s0027, Cagra.12113s0007, Cagra.7250s0006, Cagra.1317s0068, Cagra.3285s0014, Cagra.2897s0022, Cagra.0618s0002, Cagra.0086s0008, Cagra.8559s0002, Cagra.0888s0033, Cagra.1725s0099, Cagra.2021s0004, Cagra.0578s0078, Cagra.4354s0018, Cagra.3364s0001, Cagra.2564s0020, Cagra.3866s0001, Cagra.5557s0005, Cagra.0495s0062, Cagra.1317s0067, Cagra.6745s0002, Cagra.3364s0005, Cagra.11502s0011, Cagra.2516s0015,
Cagra.5180s0004

Targets with a motif in a conserved element (116):
Cagra.1398s0012, Cagra.1742s0024, Cagra.3166s0005, Cagra.0839s0007, Cagra.2636s0015, Cagra.1504s0036, Cagra.3704s0005, Cagra.0487s0012, Cagra.1725s0097, Cagra.0244s0005, Cagra.4222s0010, Cagra.1062s0061, Cagra.0255s0006, Cagra.0612s0102, Cagra.0753s0013, Cagra.1968s0089, Cagra.0483s0026, Cagra.0753s0014, Cagra.1968s0075, Cagra.2238s0067, Cagra.0016s0001, Cagra.4348s0003, Cagra.1365s0083, Cagra.4306s0013, Cagra.0086s0004,
Cagra.3696s0004, Cagra.2098s0020, Cagra.1562s0010, Cagra.1961s0033, Cagra.0248s0059, Cagra.4849s0004, Cagra.4395s0141, Cagra.1517s0004, Cagra.3782s0017, Cagra.7053s0002, Cagra.1695s0014, Cagra.1822s0013, Cagra.0053s0013, Cagra.4003s0031, Cagra.1914s0024, Cagra.0568s0081, Cagra.3954s0016, Cagra.1642s0026, Cagra.6845s0066, Cagra.3166s0039, Cagra.0701s0015, Cagra.0147s0022, Cagra.0084s0025, Cagra.2969s0006, Cagra.1642s0003,
Cagra.21883s0002, Cagra.3145s0008, Cagra.16070s0002, Cagra.0612s0091, Cagra.0993s0103, Cagra.3706s0045, Cagra.7352s0004, Cagra.18121s0016, Cagra.2774s0011, Cagra.0622s0005, Cagra.6197s0009, Cagra.7254s0018, Cagra.5650s0006, Cagra.3373s0024, Cagra.1696s0012, Cagra.1511s0001, Cagra.0684s0032, Cagra.0926s0098, Cagra.1642s0075, Cagra.3517s0004, Cagra.1561s0054, Cagra.5017s0014, Cagra.0487s0014, Cagra.1629s0059, Cagra.0483s0025,
Cagra.1725s0098, Cagra.6845s0001, Cagra.1671s0185, Cagra.18132s0002, Cagra.0084s0052, Cagra.3217s0004, Cagra.0352s0024, Cagra.7055s0009, Cagra.21986s0008, Cagra.11502s0001, Cagra.2238s0068, Cagra.0876s0036, Cagra.10840s0016, Cagra.0605s0036, Cagra.0301s0033, Cagra.0380s0002, Cagra.0922s0010, Cagra.0381s0006, Cagra.15822s0004, Cagra.1626s0031, Cagra.4395s0070, Cagra.1671s0164, Cagra.0003s0001, Cagra.4082s0010, Cagra.1735s0008,
Cagra.1301s0012, Cagra.0134s0006, Cagra.6372s0008, Cagra.1317s0018, Cagra.5557s0001, Cagra.1681s0006, Cagra.2471s0012, Cagra.0779s0012, Cagra.0824s0092, Cagra.2564s0006, Cagra.0380s0062, Cagra.0686s0059, Cagra.0352s0026, Cagra.2636s0021, Cagra.0844s0018, Cagra.0301s0047

Regulon: Cagra.3807s0050 targets
